A KEGG organism pathway
Organism: Gottfriedia acidiceleris (Prokaryotes > Bacteria > Bacilli > Gottfriedia)
Genes are placed on KEGG's reference pathway by orthology. The organism may not use every step.

## Reactions
  2-Hydroxy-2,4-pentadienoate => 4-Hydroxy-2-oxopentanoate. 2-Hydroxy-2,4-pentadienoate + H2O <=> 4-Hydroxy-2-oxopentanoate (R02601, EC 4.2.1.80). Catalysed by 2-keto-4-pentenoate hydratase: MY490_08560.
  4-Hydroxy-2-oxopentanoate => Pyruvate + Acetaldehyde. Acetaldehyde + Pyruvate <=> 4-Hydroxy-2-oxopentanoate (R00750, EC 4.1.3.39). Catalysed by 4-hydroxy 2-oxovalerate aldolase: dmpG (MY490_08570), MY490_20825.
  Acetaldehyde <=> Acetyl-CoA. Acetaldehyde + CoA + NAD+ <=> Acetyl-CoA + NADH + H+ (R00228, EC 1.2.1.10). Catalysed by acetaldehyde dehydrogenase: MY490_08565.
  4-Methylcatechol => 2-Hydroxy-5-methyl-cis,cis-muconic semialdehyde. 4-Methylcatechol + Oxygen <=> 2-Hydroxy-5-methyl-cis,cis-muconic semialdehyde (R05295, EC 1.13.11.2). Catalysed by catechol 2,3-dioxygenase: MY490_07185.
  2-Hydroxy-5-methyl-cis,cis-muconic semialdehyde => 2-Hydroxy-5-methyl-cis,cis-muconate. 2-Hydroxy-5-methyl-cis,cis-muconic semialdehyde + NAD+ + H2O <=> 2-Hydroxy-5-methyl-cis,cis-muconate + NADH + H+ (R05353, EC 1.2.1.85). Catalysed by aminomuconate-semialdehyde/2-hydroxymuconate-6-semialdehyde dehydrogenase: MY490_08555.
  2-Hydroxy-5-methyl-cis,cis-muconate <=> 2-Oxo-5-methyl-cis-muconate (R05389, EC 5.3.2.6). Catalysed by 4-oxalocrotonate tautomerase: MY490_08580, MY490_21475.
  2-Oxo-5-methyl-cis-muconate => 2-Hydroxy-cis-hex-2,4-dienoate. 2-Oxo-5-methyl-cis-muconate <=> 2-Hydroxy-cis-hex-2,4-dienoate + CO2 (R05374, EC 4.1.1.77). Catalysed by 2-oxo-3-hexenedioate decarboxylase: MY490_08575.
  2,3-Dihydroxytoluene => 2-Hydroxy-6-keto-2,4-heptadienoate. 2,3-Dihydroxytoluene + Oxygen <=> 2-Hydroxy-6-keto-2,4-heptadienoate (R04089, EC 1.13.11.2). Catalysed by catechol 2,3-dioxygenase: MY490_07185.

Name of this pathway: Xylene degradation - Gottfriedia acidiceleris
KEGG pathway gaj00622
Class: Metabolism > Xenobiotics biodegradation and metabolism

## Modules complete in this genome
  Catechol meta-cleavage, catechol => acetyl-CoA / 4-methylcatechol => propanoyl-CoA (M00569)
